Clusters of the STRING functional association network
Organism: Glycine max

Branched-chain amino acid biosynthetic process: LOC100811656, LOC100787098, A0A0R0GHL3, A0A0R0K7H5, A0A0R0KAA8, A0A0R0LDK4, LOC100775618, Ahas3, Ahas2, I1KH38_SOYBN, I1KSP9_SOYBN, I1KVC1_SOYBN, I1L954_SOYBN, I1LI32_SOYBN, I1LSB5_SOYBN, I1LTL7_SOYBN, I1LUL9_SOYBN, I1LZD0_SOYBN, I1M137_SOYBN, I1M3M4_SOYBN, I1M5X1_SOYBN, I1MCD0_SOYBN, Ahas4, I1NJA3_SOYBN, K7KQP0_SOYBN, K7MFD6_SOYBN, K7MP63_SOYBN
C5-Branched dibasic acid metabolism, and Ketol-acid reductoisomerase, N-terminal: LOC100811656, LOC100787098, A0A0R0KAA8, Ahas3, Ahas2, I1KH38_SOYBN, I1KSP9_SOYBN, I1KVC1_SOYBN, I1L954_SOYBN, I1LI32_SOYBN, I1LSB5_SOYBN, I1LUL9_SOYBN, I1LZD0_SOYBN, I1M137_SOYBN, I1M3M4_SOYBN, I1M5X1_SOYBN, Ahas4, I1NJA3_SOYBN, K7KQP0_SOYBN
Valine biosynthetic process: Ahas3, Ahas2, I1KSP9_SOYBN, I1L954_SOYBN, I1LSB5_SOYBN, I1LUL9_SOYBN, I1LZD0_SOYBN, I1M137_SOYBN, I1M3M4_SOYBN, Ahas4, K7KQP0_SOYBN
Acetolactate synthase activity, and Threonine dehydratase, biosynthetic: Ahas3, Ahas2, I1KSP9_SOYBN, I1L954_SOYBN, I1LZD0_SOYBN, K7KQP0_SOYBN
Ketol-acid reductoisomerase, N-terminal, and Thiamine pyrophosphate enzyme: I1LSB5_SOYBN, I1LUL9_SOYBN, I1M137_SOYBN, I1M3M4_SOYBN, Ahas4
C5-Branched dibasic acid metabolism: LOC100811656, LOC100787098, I1KH38_SOYBN, I1KVC1_SOYBN, I1LI32_SOYBN, I1M5X1_SOYBN
Branched-chain aminotransferase, and LeuA allosteric (dimerisation) domain: A0A0R0INS4, C6T8V8_SOYBN, I1J9H2_SOYBN, I1JK46_SOYBN, I1JTU1_SOYBN, I1N8G9_SOYBN, K7L2J8_SOYBN, K7L581_SOYBN, K7L583_SOYBN, K7LM62_SOYBN, GMN56
Branched-chain aminotransferase, and LeuA allosteric (dimerisation) domain: A0A0R0INS4, C6T8V8_SOYBN, I1JK46_SOYBN, K7L581_SOYBN, GMN56
Mixed, incl. Ceramide glucosyltransferase, and RidA family: A0A0R0ITL5, LOC102665674, C6T4P6_SOYBN, I1J4I9_SOYBN, I1JHQ1_SOYBN, I1KPW9_SOYBN, I1M6R4_SOYBN, I1MBN8_SOYBN, I1MM16_SOYBN, I1N0P5_SOYBN, K7KRR5_SOYBN, K7MTA3_SOYBN
TPP-binding domain containing protein HACL1-like, and RidA family: A0A0R0ITL5, I1JHQ1_SOYBN, I1M6R4_SOYBN, I1MBN8_SOYBN, K7KRR5_SOYBN
Mixed, incl. 30s ribosomal protein S13, C-terminal, and Translation initiation factor IF-1: A0A0R0GFV8, A0A0R0GYV0, A0A0R0I2M9, C6SYS4_SOYBN, I1JZH0_SOYBN, I1KA54_SOYBN, I1KLL8_SOYBN, I1L9F4_SOYBN, K7MFX8_SOYBN, K7MTL2_SOYBN, RSP13
Ceramide glucosyltransferase, and RidA family: LOC102665674, I1J4I9_SOYBN, I1MM16_SOYBN, I1N0P5_SOYBN, K7MTA3_SOYBN
Mixed, incl. Glyoxylate reductase activity, and Gamma-aminobutyric acid metabolic process: A0A0R0ES33, A0A0R0H4W3, A0A0R0HEI5, A0A0R0HX06, LOC100798419, A0A0R0IQ05, A0A0R0IU91, ALDH5F2, B0M1A3_SOYBN, ALAAT2, I1JBI5_SOYBN, I1JC65_SOYBN, I1JRF2_SOYBN, I1K4M0_SOYBN, I1KGN9_SOYBN, I1KHZ3_SOYBN, I1KIL1_SOYBN, I1KRV0_SOYBN, I1KTW3_SOYBN, I1L677_SOYBN, I1LPE4_SOYBN, I1MJ29_SOYBN, I1MKN2_SOYBN, K7KUH1_SOYBN, K7L0E3_SOYBN, K7L0E7_SOYBN, K7LJM5_SOYBN, K7M3M7_SOYBN, K7MPF4_SOYBN, P42-1
Mixed, incl. Glyoxylate reductase activity, and Gamma-aminobutyric acid metabolic process: A0A0R0HEI5, LOC100798419, A0A0R0IU91, ALDH5F2, B0M1A3_SOYBN, ALAAT2, I1JC65_SOYBN, I1KHZ3_SOYBN, I1KRV0_SOYBN, I1KTW3_SOYBN, I1L677_SOYBN, I1LPE4_SOYBN, I1MJ29_SOYBN, I1MKN2_SOYBN, K7L0E7_SOYBN, K7M3M7_SOYBN, P42-1
glycine:2-oxoglutarate aminotransferase activity, and Glycerate dehydrogenase activity: B0M1A3_SOYBN, ALAAT2, I1JC65_SOYBN, I1KRV0_SOYBN, I1MJ29_SOYBN, P42-1
Gamma-aminobutyric acid metabolic process, and 3-hydroxybutyrate dehydrogenase activity: A0A0R0HEI5, ALDH5F2, I1KHZ3_SOYBN, I1KTW3_SOYBN, I1LPE4_SOYBN, I1MKN2_SOYBN
Mixed, incl. Translation initiation factor IF-1, and 30S ribosomal protein S17: A0A0R0GFV8, A0A0R0GYV0, A0A0R0I2M9, I1JZH0_SOYBN, K7MFX8_SOYBN
Mixed, incl. Hydroxypyruvate reductase activity, and DegT/DnrJ/EryC1/StrS aminotransferase family: A0A0R0ES33, A0A0R0H4W3, A0A0R0HX06, A0A0R0IQ05, I1JBI5_SOYBN, I1JRF2_SOYBN, I1K4M0_SOYBN, I1KGN9_SOYBN, I1KIL1_SOYBN, K7KUH1_SOYBN, K7L0E3_SOYBN, K7LJM5_SOYBN, K7MPF4_SOYBN
Mixed, incl. Hydroxypyruvate reductase activity, and L-kynurenine metabolic process: A0A0R0H4W3, A0A0R0HX06, I1JRF2_SOYBN, I1KGN9_SOYBN, K7KUH1_SOYBN, K7L0E3_SOYBN
Methionine metabolic process, and S-adenosylmethionine metabolic process: LOC100812354, A0A0R0FQE0, A0A0R0FR64, LOC100808736, A0A0R0KK45, A0A0R0KXB0, LOC100802039, OAS-TL1, I1J5P3_SOYBN, I1JDK2_SOYBN, I1JE34_SOYBN, I1JN71_SOYBN, I1JQV8_SOYBN, I1JWK3_SOYBN, I1JZ89_SOYBN, I1K3R6_SOYBN, I1K3S4_SOYBN, I1KA75_SOYBN, I1KS58_SOYBN, I1KS65_SOYBN, I1KTY9_SOYBN, I1KWU9_SOYBN, CYS, I1LN30_SOYBN, I1LN34_SOYBN, I1LXI0_SOYBN, I1LXY1_SOYBN, I1LZ62_SOYBN, I1M5N9_SOYBN, I1MCK2_SOYBN, I1MHR0_SOYBN, I1MJB3_SOYBN, I1MRW7_SOYBN, I1MW49_SOYBN, I1MYB0_SOYBN, I1N162_SOYBN, I1N4F6_SOYBN, I1N9J8_SOYBN, I1NGH7_SOYBN, K7KK03_SOYBN, K7KNT9_SOYBN, K7L9T2_SOYBN, K7MM99_SOYBN, K7MME4_SOYBN, K7MZ29_SOYBN, K7N1M7_SOYBN, K7N3I8_SOYBN, Q71EW8_SOYBN
Methionine metabolic process, and S-adenosylmethionine metabolic process: A0A0R0FQE0, A0A0R0FR64, LOC100808736, A0A0R0KK45, A0A0R0KXB0, LOC100802039, I1J5P3_SOYBN, I1JDK2_SOYBN, I1JE34_SOYBN, I1JQV8_SOYBN, I1JWK3_SOYBN, I1JZ89_SOYBN, I1K3S4_SOYBN, I1KA75_SOYBN, I1KS65_SOYBN, I1KWU9_SOYBN, CYS, I1LN30_SOYBN, I1LXI0_SOYBN, I1LXY1_SOYBN, I1LZ62_SOYBN, I1M5N9_SOYBN, I1MCK2_SOYBN, I1MHR0_SOYBN, I1MRW7_SOYBN, I1MW49_SOYBN, I1N162_SOYBN, I1N4F6_SOYBN, I1N9J8_SOYBN, I1NGH7_SOYBN, K7KK03_SOYBN, K7KNT9_SOYBN, K7L9T2_SOYBN, K7MM99_SOYBN, K7MME4_SOYBN, K7MZ29_SOYBN, K7N1M7_SOYBN, K7N3I8_SOYBN, Q71EW8_SOYBN
S-methyltransferase activity, and Cys/Met metabolism, pyridoxal phosphate-dependent enzyme: LOC100808736, LOC100802039, I1JDK2_SOYBN, I1JQV8_SOYBN, I1JWK3_SOYBN, I1JZ89_SOYBN, I1K3S4_SOYBN, I1KA75_SOYBN, I1KS65_SOYBN, I1KWU9_SOYBN, CYS, I1LN30_SOYBN, I1LXI0_SOYBN, I1LXY1_SOYBN, I1LZ62_SOYBN, I1MHR0_SOYBN, I1MW49_SOYBN, I1N4F6_SOYBN, I1N9J8_SOYBN, I1NGH7_SOYBN, K7KNT9_SOYBN, Q71EW8_SOYBN
Cobalamin-independent methionine synthase, and Cys/Met metabolism, pyridoxal phosphate-dependent enzyme: LOC100808736, LOC100802039, I1JDK2_SOYBN, I1JWK3_SOYBN, I1KS65_SOYBN, I1KWU9_SOYBN, CYS, I1LN30_SOYBN, I1LXI0_SOYBN, I1LXY1_SOYBN, I1MW49_SOYBN, I1N4F6_SOYBN, I1N9J8_SOYBN, I1NGH7_SOYBN, K7KNT9_SOYBN, Q71EW8_SOYBN
S-adenosyl-L-homocysteine hydrolase, conserved site, and Cobalamin-independent methionine synthase: LOC100802039, I1KS65_SOYBN, I1LN30_SOYBN, I1N4F6_SOYBN, I1NGH7_SOYBN, Q71EW8_SOYBN
Methionine catabolic process, and Cobalamin-independent methionine synthase: LOC100808736, I1JDK2_SOYBN, I1KWU9_SOYBN, I1LXY1_SOYBN, I1MW49_SOYBN
S-methyltransferase activity, and Methylenetetrahydrofolate reductase (NAD(P)H) activity: A0A0R0FQE0, A0A0R0FR64, A0A0R0KK45, A0A0R0KXB0, I1J5P3_SOYBN, I1JE34_SOYBN, K7L9T2_SOYBN, K7MM99_SOYBN, K7MME4_SOYBN, K7MZ29_SOYBN, K7N1M7_SOYBN, K7N3I8_SOYBN
Cobalamin-independent synthase, Catalytic domain, and Adenosylhomocysteinase-like: A0A0R0KK45, I1J5P3_SOYBN, K7MM99_SOYBN, K7MME4_SOYBN, K7N1M7_SOYBN
Sulfurtransferase TST/MPST-like, and Cystathionine beta-lyase activity: LOC100812354, OAS-TL1, I1JN71_SOYBN, I1KTY9_SOYBN, I1MJB3_SOYBN
Amino acid salvage: A0A0R0G2K6, LOC100500632, A0A0R0IB61, A0A0R0J2E3, I1JSG1_SOYBN, I1K708_SOYBN, I1KDU3_SOYBN, I1LEI8_SOYBN, I1LV18_SOYBN, I1M368_SOYBN, I1NFY2_SOYBN, I1NGJ7_SOYBN, I1NGJ8_SOYBN, K7K5M7_SOYBN, K7LV33_SOYBN
L-methionine salvage from S-adenosylmethionine, and Acireductone dioxygenase, eukaryotes: A0A0R0G2K6, LOC100500632, A0A0R0IB61, I1KDU3_SOYBN, I1LV18_SOYBN, I1M368_SOYBN, I1NGJ7_SOYBN, I1NGJ8_SOYBN, K7K5M7_SOYBN, K7LV33_SOYBN
Acireductone synthase activity: I1KDU3_SOYBN, I1LV18_SOYBN, I1M368_SOYBN, I1NGJ7_SOYBN, K7LV33_SOYBN
Sulfur metabolism, and Cysteine synthase/cystathionine beta-synthase, pyridoxal-phosphate attachment site: OAS-TL2, A0A0R0EF16, LOC100813539, LOC100776247, LOC100780695, OAS-TL4, A0A0R0JRT2, A0A0R0L4H1, A0A0R0LD26, LOC100809609, LOC100815330, LOC547632, LOC100796461, C6TCG0_SOYBN, C6TL96_SOYBN, C6TM00_SOYBN, I1JJI6_SOYBN, I1JPQ4_SOYBN, I1KE06_SOYBN, I1KHY6_SOYBN, I1KNE4_SOYBN, I1KYI0_SOYBN, OAS-TL6, I1LBI3_SOYBN, I1LDY8_SOYBN, I1LE45_SOYBN, GMSIR, I1LP98_SOYBN, I1LWX5_SOYBN, I1M2B3_SOYBN, I1M6G6_SOYBN, I1M6H4_SOYBN, I1MFI0_SOYBN, I1ML17_SOYBN, SAT1, I1N6H7_SOYBN, I1N888_SOYBN, BSAS, I1NAB5_SOYBN, I1NC67_SOYBN, I1NGL3_SOYBN, OAS-TL7, K7K5J2_SOYBN, K7K6E3_SOYBN, K7KBZ4_SOYBN, K7KPG2_SOYBN, K7LNN3_SOYBN, K7M0G4_SOYBN, K7MLY6_SOYBN, K7MN02_SOYBN, K7MXY9_SOYBN, Q8W1A0_SOYBN, Q8W1A1_SOYBN, SIR
Sulfate assimilation, and Phosphoadenosine phosphosulphate reductase: A0A0R0EF16, LOC100776247, LOC100780695, OAS-TL4, A0A0R0JRT2, A0A0R0L4H1, LOC100809609, LOC547632, LOC100796461, C6TCG0_SOYBN, C6TL96_SOYBN, C6TM00_SOYBN, I1JPQ4_SOYBN, I1KE06_SOYBN, I1KNE4_SOYBN, I1LDY8_SOYBN, GMSIR, I1LP98_SOYBN, I1LWX5_SOYBN, I1M2B3_SOYBN, I1M6G6_SOYBN, I1MFI0_SOYBN, I1ML17_SOYBN, I1N6H7_SOYBN, I1N888_SOYBN, I1NAB5_SOYBN, I1NGL3_SOYBN, K7KBZ4_SOYBN, K7KPG2_SOYBN, K7M0G4_SOYBN, K7MLY6_SOYBN, K7MXY9_SOYBN, Q8W1A1_SOYBN, SIR
Sulfate assimilation, and Phosphoadenosine phosphosulphate reductase: LOC100776247, LOC100780695, OAS-TL4, LOC100809609, LOC547632, LOC100796461, C6TCG0_SOYBN, C6TL96_SOYBN, I1JPQ4_SOYBN, I1KE06_SOYBN, I1KNE4_SOYBN, I1LDY8_SOYBN, GMSIR, I1LP98_SOYBN, I1LWX5_SOYBN, I1M2B3_SOYBN, I1M6G6_SOYBN, I1MFI0_SOYBN, I1ML17_SOYBN, I1N6H7_SOYBN, I1N888_SOYBN, I1NAB5_SOYBN, I1NGL3_SOYBN, K7KPG2_SOYBN, K7M0G4_SOYBN, K7MLY6_SOYBN, Q8W1A1_SOYBN, SIR
Sulfate assimilation, and Phosphoadenosine phosphosulphate reductase: LOC100780695, LOC100809609, C6TCG0_SOYBN, C6TL96_SOYBN, I1JPQ4_SOYBN, I1KE06_SOYBN, I1KNE4_SOYBN, I1LDY8_SOYBN, GMSIR, I1LP98_SOYBN, I1LWX5_SOYBN, I1M2B3_SOYBN, I1MFI0_SOYBN, I1ML17_SOYBN, I1N6H7_SOYBN, I1N888_SOYBN, I1NAB5_SOYBN, I1NGL3_SOYBN, K7KPG2_SOYBN, K7M0G4_SOYBN, K7MLY6_SOYBN, Q8W1A1_SOYBN, SIR
Adenylylsulfate kinase activity, and Phosphoadenosine phosphosulphate reductase: LOC100809609, C6TL96_SOYBN, I1JPQ4_SOYBN, I1KNE4_SOYBN, I1LDY8_SOYBN, GMSIR, I1LP98_SOYBN, I1LWX5_SOYBN, I1MFI0_SOYBN, I1ML17_SOYBN, I1N6H7_SOYBN, I1N888_SOYBN, I1NAB5_SOYBN, I1NGL3_SOYBN, K7KPG2_SOYBN, K7MLY6_SOYBN, Q8W1A1_SOYBN, SIR
Adenylylsulfate kinase activity, and Sulfate reduction: LOC100809609, C6TL96_SOYBN, I1KNE4_SOYBN, I1LDY8_SOYBN, GMSIR, I1LWX5_SOYBN, I1MFI0_SOYBN, I1ML17_SOYBN, I1N888_SOYBN, I1NGL3_SOYBN, K7MLY6_SOYBN, Q8W1A1_SOYBN
Adenylylsulfate kinase activity, and Sulfate reduction: C6TL96_SOYBN, I1KNE4_SOYBN, I1LDY8_SOYBN, I1LWX5_SOYBN, I1ML17_SOYBN, Q8W1A1_SOYBN
Serine O-acyltransferase activity, and Cysteine synthase: OAS-TL2, LOC100815330, I1JJI6_SOYBN, I1KYI0_SOYBN, I1LBI3_SOYBN, I1M6H4_SOYBN, BSAS, I1NC67_SOYBN, K7K6E3_SOYBN, K7LNN3_SOYBN, K7MN02_SOYBN, Q8W1A0_SOYBN
Serine acetyltransferase, N-terminal, and Cysteine synthase: OAS-TL2, LOC100815330, I1JJI6_SOYBN, BSAS, K7K6E3_SOYBN, K7LNN3_SOYBN
